Sucrose biosynthesis in Gossypium davidsonii

Class: Glycan biosynthesis. Proteins placed by automatic annotation (unreviewed entries).

Sub-pathway: sucrose from D-fructose 6-phosphate and UDP-alpha-D-glucose
Step 1 of 2: sucrose-phosphate synthase (EC 2.4.1.14). Genes: Godav_012811 (A0A7J8REE7), Godav_009423 (A0A7J8SDT3), Godav_023443 (A0A7J8SRP4), Godav_001781 (A0A7J8T4M4)
  beta-D-fructose 6-phosphate + UDP-alpha-D-glucose = sucrose 6(F)-phosphate + UDP + H(+) [RHEA:22172]
